Pathway: beta-Alanine metabolism - Neisseria animaloris
KEGG pathway nani00410
Organism: Neisseria animaloris (Prokaryotes > Bacteria > Betaproteobacteria > Neisseria)
Derived from the reference map by orthology, which does not show that the pathway is active here.
Class: Metabolism > Metabolism of other amino acids

Reactions:
* beta-Alanine => Pantothenate. ATP + (R)-Pantoate + beta-Alanine <=> AMP + Diphosphate + Pantothenate (R02473, EC 6.3.2.1). Catalysed by pantoate--beta-alanine ligase: panC (NCTC12227_00590).
* L-Aspartate => beta-Alanine. L-Aspartate <=> beta-Alanine + CO2 (R00489, EC 4.1.1.11). Catalysed by aspartate 1-decarboxylase: panD (NCTC12227_00815).
* 3-Aminopropanal => beta-Alanine. 3-Aminopropanal + NAD+ + H2O <=> beta-Alanine + NADH + H+ (R00904, EC 1.2.1.3). Catalysed by aldehyde dehydrogenase (NAD+): aldA_1 (NCTC12227_01222).
* Spermidine => 1,3-Diaminopropane + 4-Aminobutyraldehyde. Spermidine + Oxygen + H2O <=> 1,3-Diaminopropane + 4-Aminobutyraldehyde + Hydrogen peroxide (R01914, EC 1.5.99.6). Catalysed by spermidine dehydrogenase: NCTC12227_00500.
* 4-Aminobutyraldehyde => 4-Aminobutanoate. 4-Aminobutyraldehyde + NAD+ + H2O <=> 4-Aminobutanoate + NADH + H+ (R02549, EC 1.2.1.3). Catalysed by aldehyde dehydrogenase (NAD+): aldA_1.
